Organism: Arabidopsis thaliana
Source: MapMan bin assignment (MapMan store resource 532)

Genes assigned to this bin (9):
TOPP1 TOPP2 TOPP3 TOPP4 TOPP5 TOPP6 TOPP7 TOPP8 TOPP9

MapMan bin: Protein modification > phosphorylation > protein serine/threonine phosphatase superfamily > PPP Fe-Zn-dependent phosphatase families > PP1-class phosphatase complex > catalytic component
Identifier: 18.4.25.1.1.1
Parent bin: Protein modification > phosphorylation > protein serine/threonine phosphatase superfamily > PPP Fe-Zn-dependent phosphatase families > PP1-class phosphatase complex
